# Protein export - Mycoplasma iguanae
KEGG pathway migu03060
Organism: Mycoplasma iguanae (Prokaryotes > Bacteria > Mycoplasmatota > Mycoplasma)
Projected from a reference pathway through KEGG orthologs, so not all of it need apply to this organism.
Only part of this genome's gene assignments is listed here.
Class: Genetic Information Processing > Folding, sorting and degradation

The protein export is the active transport of proteins from the cytoplasm to the exterior of the cell, or to the periplasmic compartment in Gram-negative bacteria. The sec dependent pathway is the general protein export system that transports newly synthesized proteins into or across the cell membrane. The translocation channel is formed from a conserved trimeric membrane protein complex, called the Sec61/SecY complex. The twin-arginine translocation (Tat) pathway is another protein transport system that transports folded proteins in bacteria, archaea, and chloroplasts. Many Tat systems comprise three functionally different membrane proteins, TatA, TatB, and TatC, but TatA and TatE seem to have overlapping functions, with TatA having by far the more important role.

Genes:
  ffs (NV226_02025): signal recognition particle 4.5S RNA [K01983]
  secA (NV226_02575): preprotein translocase subunit SecA [K03070; EC 7.4.2.8]
  ffh (NV226_01170): signal recognition particle subunit SRP54 [K03106; EC 3.6.5.4]
  ftsY (NV226_00055): fused signal recognition particle receptor [K03110]
